Protoporphyrin-IX biosynthesis in Campylobacter rectus RM3267

Class: Porphyrin-containing compound metabolism. Proteins placed by automatic annotation (unreviewed entries).

Sub-pathway: 5-aminolevulinate from L-glutamyl-tRNA(Glu)
Step 1 of 2: glutamyl-tRNA reductase (EC 1.2.1.70). Genes: hemA (CAMRE0001_3020, B9D551)
  (S)-4-amino-5-oxopentanoate + tRNA(Glu) + NADP(+) = L-glutamyl-tRNA(Glu) + NADPH + H(+) [RHEA:12344]
Step 2 of 2: glutamate-1-semialdehyde 2,1-aminomutase (EC 5.4.3.8). Genes: hemL (CAMRE0001_2816, B9D109)
  (S)-4-amino-5-oxopentanoate = 5-aminolevulinate [RHEA:14265]

Sub-pathway: coproporphyrinogen-III from 5-aminolevulinate
Step 1 of 4: porphobilinogen synthase (EC 4.2.1.24). Genes: hemB (CAMRE0001_1597, B9CZ24)
  2 5-aminolevulinate = porphobilinogen + 2 H2O + H(+) [RHEA:24064]
Step 2 of 4: hydroxymethylbilane synthase (EC 2.5.1.61). Genes: hemC (CAMRE0001_3023, B9D554)
  4 porphobilinogen + H2O = hydroxymethylbilane + 4 NH4(+) [RHEA:13185]
Step 3 of 4: uroporphyrinogen-III synthase (EC 4.2.1.75). Genes: hemD (CAMRE0001_1487, B9D352)
  hydroxymethylbilane = uroporphyrinogen III + H2O [RHEA:18965]

Sub-pathway: protoporphyrinogen-IX from coproporphyrinogen-III (AdoMet route)
Step 1 of 1: coproporphyrinogen dehydrogenase (EC 1.3.98.3). Genes: hemN (CAMRE0001_1601, B9CZ28)
  coproporphyrinogen III + 2 S-adenosyl-L-methionine = protoporphyrinogen IX + 2 5'-deoxyadenosine + 2 L-methionine + 2 CO2 [RHEA:15425]

Sub-pathway: protoporphyrin-IX from protoporphyrinogen-IX
Step 1 of 1. Genes: CAMRE0001_1389 (B9D074)
  protoporphyrinogen IX + 3 A = protoporphyrin IX + 3 AH2 [RHEA:62000]
